Organism: Pontixanthobacter aquaemixtae. Proteins placed by automatic annotation (unreviewed entries).

Sub-pathway: protein N(6)-(lipoyl)lysine from octanoyl-[acyl-carrier-protein]
Step 1 of 2: lipoyl(octanoyl) transferase (EC 2.3.1.181). Genes: lipB (GRI41_00925, A0A844ZQS4)
  octanoyl-[ACP] + L-lysyl-[protein] = N(6)-octanoyl-L-lysyl-[protein] + holo-[ACP] + H(+) [RHEA:17665]
Step 2 of 2: lipoyl synthase (EC 2.8.1.8). Genes: lipA (GRI41_05590, A0A844ZS03)
  [[Fe-S] cluster scaffold protein carrying a second [4Fe-4S](2+) cluster] + N(6)-octanoyl-L-lysyl-[protein] + 2 oxidized [2Fe-2S]-[ferredoxin] + 2 S-adenosyl-L-methionine + 4 H(+) = [[Fe-S] cluster scaffold protein] + N(6)-[(R)-dihydrolipoyl]-L-lysyl-[protein] + 4 Fe(3+) + 2 hydrogen sulfide + 2 5'-deoxyadenosine + 2 L-methionine + 2 reduced [2Fe-2S]-[ferredoxin] [RHEA:16585]

Pathway: protein lipoylation via endogenous pathway (protein modification) in Pontixanthobacter aquaemixtae.
